Organism: Pseudooceanicola atlanticus. Proteins placed by automatic annotation (unreviewed entries).

Sub-pathway: UDP from UMP (UMPK route)
Step 1 of 1: UMP kinase (EC 2.7.4.22). Genes: pyrH (ATO9_21760, A0A0A0E8S1)
  UMP + ATP = UDP + ADP [RHEA:24400]

Sub-pathway: CTP from UDP
Step 2 of 2: CTP synthase (glutamine hydrolyzing) (EC 6.3.4.2). Genes: pyrG (ATO9_12495, A0A0A0EC09)
  UTP + L-glutamine + ATP + H2O = CTP + L-glutamate + ADP + phosphate + 2 H(+) [RHEA:26426]
  UTP + NH4(+) + ATP = CTP + ADP + phosphate + 2 H(+) [RHEA:16597]
  L-glutamine + H2O = L-glutamate + NH4(+) [RHEA:15889]

Pathway: CTP biosynthesis via de novo pathway (pyrimidine metabolism) in Pseudooceanicola atlanticus.
